# Protein modification > phosphorylation > protein aspartate phosphatase superfamily > phosphatase (EYA)

Organism: Punica granatum
Source: MapMan bin assignment (PLAZA 5.0)

Genes assigned to this bin (1):
- PGR042G2424

Identifier: 18.4.26.2
Parent bin: Protein modification > phosphorylation > protein aspartate phosphatase superfamily
